MapMan bin: Coenzyme metabolism > chlorophyll metabolism > chlorophyll biosynthesis > protochlorophyllide oxidoreductase (POR) activities > light-dependent POR chaperone (CPP1)
Species: Trochodendron aralioides
Database: MapMan bin assignment (PLAZA 5.0)
Identifier: 7.13.1.4.2
Parent bin: Coenzyme metabolism > chlorophyll metabolism > chlorophyll biosynthesis > protochlorophyllide oxidoreductase (POR) activities

Genes assigned to this bin (3):
- TAR371G0809
- TAR622G0417
- TAR628G0296
